Path2Models BMID000000141464: Streptomycin biosynthesis
Organism: Arabidopsis lyrata subsp. lyrata
4 reactions and 14 genes.
The model assigns no subsystems; reactions are grouped by the KEGG pathway of their KEGG reaction, so a group may be only a fragment of its pathway. Arrows are two-way because the pipeline did not curate directions.

reaction | equation | compartment | EC | gene rule | PMID
1D-myo-inositol-3-phosphate lyase (isomerizing) | beta-D-glucose 6-phosphate(2-) ⇌ 1D-myo-inositol 3-phosphate(2-) | intracellular | 5.5.1.4 | LOC9307478 [ARALYDRAFT_487844] or LOC9314671 [ARALYDRAFT_900673] or LOC9302957 [ARALYDRAFT_912466] | -
1D-myo-Inositol 3-phosphate phosphohydrolase | H2O + 1D-myo-inositol 3-phosphate(2-) ⇌ myo-inositol + phosphate | intracellular | 3.1.3.25 | LOC9320409 [ARALYDRAFT_477531] or LOC9327188 [ARALYDRAFT_891081] | -
ATP:D-glucose 6-phosphotransferase | H(+) + beta-D-glucose 6-phosphate(2-) + ADP ⇌ ATP + D-glucopyranose | intracellular | 2.7.1.1, 2.7.1.2 | LOC9330134 [ARALYDRAFT_314227] or LOC9330315 [ARALYDRAFT_474175] or LOC9321420 [ARALYDRAFT_479523] or LOC9303001 [ARALYDRAFT_490831] or LOC9322084 [ARALYDRAFT_899892] or LOC9305522 [ARALYDRAFT_913598] | -
alpha-D-Glucose 1-phosphate 1,6-phosphomutase | beta-D-glucose 6-phosphate(2-) ⇌ alpha-D-glucose 1-phosphate(2-) | intracellular | 5.4.2.2, 5.4.2.5 | LOC9326631 [ARALYDRAFT_472576] or LOC9301951 [ARALYDRAFT_495247] or LOC9323391 [ARALYDRAFT_894891] | -

Genes: LOC9307478, LOC9314671, LOC9302957, LOC9320409, LOC9327188, LOC9330134, LOC9330315, LOC9321420, LOC9303001, LOC9322084, LOC9305522, LOC9326631, LOC9301951, LOC9323391